# Quorum sensing - Ehrlichia chaffeensis Liberty
KEGG pathway echl02024
Organism: Ehrlichia chaffeensis Liberty (Prokaryotes > Bacteria > Alphaproteobacteria > Ehrlichia)
Derived from the reference map by orthology, which does not show that the pathway is active here.
Class: Cellular Processes > Cellular community - prokaryotes

[Genes]
- ECHLIB_1032: GTP cyclohydrolase II family protein [K01497; EC 3.5.4.25]
- ribD (ECHLIB_0924): riboflavin biosynthesis protein RibD [K11752; EC 3.5.4.26, 1.1.1.193]
- yidC (ECHLIB_0357): membrane protein insertase, YidC/Oxa1 family [K03217]
- secE (ECHLIB_0199): preprotein translocase, SecE subunit [K03073]
- secG (ECHLIB_0921): preprotein translocase, SecG subunit [K03075]
- secY (ECHLIB_0694): preprotein translocase, SecY subunit [K03076]
- yajC (ECHLIB_0152): preprotein translocase, YajC subunit [K03210]
- secA (ECHLIB_0038): preprotein translocase, SecA subunit [K03070; EC 7.4.2.8]
- ftsY (ECHLIB_0070): signal recognition particle-docking protein FtsY [K03110]
- secB (ECHLIB_0865): protein-export chaperone SecB [K03071]
- ffh (ECHLIB_0651): signal recognition particle protein [K03106; EC 3.6.5.4]
